Pathway: Sulfur metabolism - Candidatus Nanopelagicus hibericus
KEGG pathway nhi00920
Organism: Candidatus Nanopelagicus hibericus (Prokaryotes > Bacteria > Actinomycetota > Nanopelagicus)
Derived from the reference map by orthology, which does not show that the pathway is active here.
Only part of this genome's gene assignments is listed here.
Class: Metabolism > Energy metabolism

Cysteine biosynthesis, serine => cysteine (module M00021, complete in this genome)
1. L-Serine => O-Acetyl-L-serine. L-Serine + Acetyl-CoA <=> O-Acetyl-L-serine + CoA (R00586, EC 2.3.1.30). Catalysed by serine O-acetyltransferase: B1s21160_01530.
2. O-Acetyl-L-serine + Hydrogen sulfide => L-Cysteine. O-Acetyl-L-serine + Hydrogen sulfide <=> L-Cysteine + Acetate (R00897, EC 2.5.1.47). Catalysed by cysteine synthase: B1s21160_01525.

Further reactions
* 3'-Phosphoadenylyl sulfate => Adenylyl sulfate. 3'-Phosphoadenylyl sulfate + H2O <=> Adenylyl sulfate + Orthophosphate (R00508, EC 3.1.3.7). Catalysed by 3'(2'), 5'-bisphosphate nucleotidase: B1s21160_00165.

Modules complete in this genome
* Cysteine biosynthesis, serine => cysteine (M00021)
